DUMP biosynthesis in Gymnodinialimonas ceratoperidinii

Class: Pyrimidine metabolism. Proteins placed by automatic annotation (unreviewed entries).

Sub-pathway: dUMP from dCTP (dUTP route)
Step 2 of 2: dUTP diphosphatase (EC 3.6.1.23). Genes: dut (KYE46_04555, A0A8F6TXK7)
  dUTP + H2O = dUMP + diphosphate + H(+) [RHEA:10248]
